Klebsiella pneumoniae QS17-0161

Carbohydrate-active enzymes of this genome, by CAZy family (locus or protein name [GenBank protein]).
Taxonomy ID: 573
Lineage: cellular organisms; Bacteria; Pseudomonadati; Pseudomonadota; Gammaproteobacteria; Enterobacterales; Enterobacteriaceae; Klebsiella; complex; Klebsiella pneumoniae
Glycoside Hydrolases (GH) in 73 proteins; GlycosylTransferases (GT) in 45 proteins; Polysaccharide Lyases (PL) in 1 proteins; Carbohydrate Esterases (CE) in 5 proteins; Carbohydrate-Binding Modules (CBM) in 13 proteins

GH1
  CR231_15190 [ATS14417.1]
  CR231_17575 [ATS14854.1]
  CR231_17665 [ATS14871.1]
  CR231_11670 [ATS13779.1]
  CR231_18675 [ATS15063.1]
  CR231_16470 [ATS14654.1]
  CR231_10345 [ATS13533.1]
  CR231_02700 [ATS12126.1]
  CR231_05835 [ATS12697.1]
  CR231_19095 [ATS15142.1]
GH2
  CR231_19980 [ATS15309.1]
  CR231_09745 (LacZ) [ATS13422.1]
  CR231_26425 (LacZ) [ATS16674.1]
GH3
  CR231_07180 [ATS12940.1]
  CR231_15150 [ATS14409.1]
GH4
  CR231_25215 [ATS16267.1]
  CR231_22665 [ATS15810.1]
  CR231_08470 [ATS13184.1]
  CR231_23040 [ATS15880.1]
  CR231_08055 [ATS13103.1]
  CR231_25955 [ATS16631.1]
  CR231_10185 [ATS13504.1]
GH5+CBM35
  CR231_17670 [ATS14872.1]
GH8
  CR231_21990 [ATS15687.1]
  CR231_21950 [ATS15680.1]
GH13
  CR231_22250 [ATS15733.1]
  CR231_11015 [ATS13656.1]
  CR231_25965 (TreC) [ATS16404.1]
  CR231_14165 [ATS14228.1]
GH18
  CR231_07885 [ATS13070.1]
GH23
  CR231_19445 [ATS15210.1]
  CR231_24895 [ATS16206.1]
  CR231_13535 [ATS14114.1]
  CR231_16785 [ATS14715.1]
  CR231_01120 [ATS16436.1]
GH23+CBM50+CBM50
  CR231_02330 [ATS12056.1]
GH24
  CR231_07650 [ATS13025.1]
GH31
  CR231_22675 [ATS15812.1]
  CR231_05865 [ATS12702.1]
GH32
  CR231_18735 [ATS15075.1]
  CR231_03955 [ATS12361.1]
GH33
  CR231_09860 [ATS13444.1]
GH36
  CR231_23630 [ATS15988.1]
GH37
  CR231_13525 (TreA) [ATS14112.1]
  CR231_21885 (TreF) [ATS15667.1]
GH39
  CR231_14840 [ATS14353.1]
GH42
  CR231_03515 [ATS12278.1]
GH43
  CR231_01740 [ATS11952.1]
GH43+CBM91
  CR231_19540 [ATS15226.1]
  CR231_00355 [ATS11702.1]
GH53
  CR231_03510 [ATS12277.1]
GH63
  CR231_20005 [ATS15314.1]
GH77
  CR231_21465 [ATS15586.1]
GH78
  CR231_11280 [ATS13703.1]
GH102
  CR231_18220 [ATS14977.1]
GH103
  CR231_17490 [ATS14837.1]
GH105
  CR231_13995 [ATS14199.1]
GH186
  CR231_06965 (MdoG) [ATS12900.1]
  CR231_11580 (MdoD) [ATS13761.1]
GHnc
  CR231_26905 [ATS16750.1]
  CR231_28315 [ATS17004.1]
  CR231_14420 [ATS14272.1]
  CR231_22240 [ATS15731.1]
  CR231_28425 [ATS17032.1]
  CR231_08610 [ATS13209.1]
  CR231_08655 (fragment) [ATS13218.1]
  CR231_08660 (fragment) [ATS13219.1]
  CR231_07135 [ATS16493.1]
GT2
  CR231_21960 (BcsA) [ATS15681.1]
  CR231_14745 [ATS14335.1]
  CR231_14845 [ATS14354.1]
  CR231_25265 (PgaC) [ATS16276.1]
  CR231_22455 [ATS15772.1]
  CR231_21770 [ATS15646.1]
  CR231_06970 [ATS12901.1]
  CR231_22380 [ATS15759.1]
  CR231_14755 [ATS14337.1]
  CR231_14735 [ATS14333.1]
  CR231_22445 [ATS15770.1]
GT4
  CR231_14825 [ATS14350.1]
  CR231_14850 [ATS14355.1]
  CR231_22440 [ATS15769.1]
  CR231_14830 [ATS14351.1]
  CR231_22435 [ATS15768.1]
  CR231_14810 [ATS14347.1]
  CR231_14750 [ATS14336.1]
GT5
  CR231_21510 [ATS15595.1]
GT9
  CR231_07785 [ATS13050.1]
  CR231_22420 (fragment) [ATS16606.1]
  CR231_22405 [ATS15764.1]
  CR231_22430 (RfaQ) [ATS15767.1]
  CR231_22400 [ATS15763.1]
GT19
  CR231_02175 [ATS12034.1]
GT20
  CR231_14010 [ATS14202.1]
GT26
  CR231_24130 [ATS16075.1]
GT28
  CR231_01640 (MurG) [ATS11932.1]
GT30
  CR231_22450 [ATS15771.1]
GT35
  CR231_21470 [ATS15587.1]
  CR231_21505 [ATS15594.1]
GT51
  CR231_20610 [ATS15429.1]
  CR231_21370 [ATS15568.1]
  CR231_16615 [ATS14683.1]
  CR231_02010 (MrcB) [ATS12002.1]
GT56
  CR231_24120 [ATS16073.1]
GT73
  CR231_22410 [ATS15765.1]
GT83
  CR231_21755 [ATS15643.1]
GT111+GT8
  CR231_14765 [ATS14339.1]
GT119
  CR231_01635 [ATS11931.1]
  CR231_04830 [ATS12523.1]
GT120
  CR231_24125 [ATS16074.1]
GT121
  CR231_22415 [ATS16605.1]
GT123
  CR231_14835 [ATS14352.1]
PL22
  CR231_18760 [ATS15080.1]
CE4
  CR231_10755 [ATS13607.1]
CE4+GH153
  CR231_25270 (PgaB) [ATS16626.1]
CE8
  CR231_05520 [ATS12637.1]
CE9
  CR231_05000 [ATS12548.1]
CE11
  CR231_01670 (LpxC) [ATS11938.1]
CBM34+GH13
  CR231_03065 [ATS12191.1]
CBM41+CBM48+GH13
  CR231_01990 [ATS11999.1]
CBM48+GH13
  CR231_21525 [ATS15598.1]
  CR231_21520 [ATS15597.1]
CBM50
  CR231_17850 [ATS14907.1]
  CR231_10435 [ATS13548.1]
  CR231_19020 [ATS15127.1]
  CR231_13905 [ATS14181.1]